UMP biosynthesis via de novo pathway in Pelagibacterium halotolerans B2

Class: Pyrimidine metabolism. Proteins placed by automatic annotation (unreviewed entries).

Sub-pathway: (S)-dihydroorotate from bicarbonate
Step 1 of 3: carbamoyl-phosphate synthase (glutamine-hydrolyzing) (EC 6.3.5.5); glutaminase (EC 3.5.1.2). Genes: carA (KKY_2106, G4RGS6)
  hydrogencarbonate + L-glutamine + 2 ATP + H2O = carbamoyl phosphate + L-glutamate + 2 ADP + phosphate + 2 H(+) [RHEA:18633]
  L-glutamine + H2O = L-glutamate + NH4(+) [RHEA:15889]
Step 1 of 3: carbamoyl-phosphate synthase (glutamine-hydrolyzing) (EC 6.3.5.5); carbamoyl-phosphate synthase (ammonia) (EC 6.3.4.16). Genes: carB (KKY_2117, G4RGT7)
  hydrogencarbonate + L-glutamine + 2 ATP + H2O = carbamoyl phosphate + L-glutamate + 2 ADP + phosphate + 2 H(+) [RHEA:18633]
  hydrogencarbonate + NH4(+) + 2 ATP = carbamoyl phosphate + 2 ADP + phosphate + 2 H(+) [RHEA:18029]
Step 2 of 3: aspartate carbamoyltransferase (EC 2.1.3.2). Genes: pyrB (KKY_1602, G4RBC1)
  carbamoyl phosphate + L-aspartate = N-carbamoyl-L-aspartate + phosphate + H(+) [RHEA:20013]

Sub-pathway: orotate from (S)-dihydroorotate (quinone route)
Step 1 of 1: dihydroorotate dehydrogenase (quinone) (EC 1.3.5.2). Genes: KKY_371 (G4R9J5)
  (S)-dihydroorotate + a quinone = orotate + a quinol [RHEA:30187]

Sub-pathway: UMP from orotate
Step 1 of 2: orotate phosphoribosyltransferase (EC 2.4.2.10). Genes: pyrE (KKY_1102, G4R620)
  orotidine 5'-phosphate + diphosphate = orotate + 5-phospho-alpha-D-ribose 1-diphosphate [RHEA:10380]
Step 2 of 2: orotidine-5'-phosphate decarboxylase (EC 4.1.1.23). Genes: pyrF (KKY_3361, G4R7T8)
  orotidine 5'-phosphate + H(+) = UMP + CO2 [RHEA:11596]
